A KEGG organism pathway
Organism: Sodalis glossinidius (Prokaryotes > Bacteria > Enterobacteria > Sodalis)
Projected from a reference pathway through KEGG orthologs, so not all of it need apply to this organism.

## Reactions
* D-Glucose 1-phosphate => UDP-glucose. UTP + D-Glucose 1-phosphate <=> Diphosphate + UDP-glucose (R00289, EC 2.7.7.9). Catalysed by UTP--glucose-1-phosphate uridylyltransferase: SG1367, SG1113.
* D-Glucose 1-phosphate <=> D-Glucose 6-phosphate (R08639, EC 5.4.2.2). Catalysed by phosphoglucomutase: SG0866.
* alpha,alpha-Trehalose => D-Glucose. alpha,alpha-Trehalose + H2O <=> 2 D-Glucose (R00010, EC 3.2.1.28). Catalysed by alpha,alpha-trehalase: SG1886.
* D-Glucose 6-phosphate <=> D-Fructose 6-phosphate (R00771, EC 5.3.1.9). Catalysed by glucose-6-phosphate isomerase: SG2146.
* UDP-glucose + D-Glucose 6-phosphate => alpha,alpha'-Trehalose 6-phosphate. UDP-glucose + alpha-D-Glucose 6-phosphate <=> UDP + alpha,alpha'-Trehalose 6-phosphate (R02737, EC 2.4.1.15). Catalysed by trehalose 6-phosphate synthase: SG1241.
* alpha,alpha'-Trehalose 6-phosphate => alpha,alpha-Trehalose. alpha,alpha'-Trehalose 6-phosphate + H2O <=> alpha,alpha-Trehalose + Orthophosphate (R02778, EC 3.1.3.12). Catalysed by trehalose 6-phosphate phosphatase: SG1240.
* alpha,alpha-Trehalose => alpha,alpha'-Trehalose 6-phosphate. alpha,alpha-Trehalose + Protein N(pi)-phospho-L-histidine <=> alpha,alpha'-Trehalose 6-phosphate + Protein histidine (R02780, EC 2.7.1.201). Catalysed by sugar PTS system EIIA component: SG1703.
* Cellobiose => 6-Phospho-beta-D-glucosyl-(1,4)-D-glucose. Protein N(pi)-phospho-L-histidine + Cellobiose <=> Protein histidine + 6-Phospho-beta-D-glucosyl-(1,4)-D-glucose (R11172, EC 2.7.1.205). Catalysed by cellobiose PTS system EIIA component: SG1984.
* Maltose => Maltose 6'-phosphate. Protein N(pi)-phospho-L-histidine + Maltose <=> Protein histidine + Maltose 6'-phosphate (R04111, EC 2.7.1.208). Catalysed by sugar PTS system EIIA component: SG1703; maltose/glucose PTS system EIICB component: PTS system IIBC component (SG1913).

Name of this pathway: Starch and sucrose metabolism - Sodalis glossinidius
KEGG pathway sgl00500
Class: Metabolism > Carbohydrate metabolism
